Organism: Jiangella mangrovi. Proteins placed by automatic annotation (unreviewed entries).

Member: 3-hydroxyacyl-CoA dehydrogenase (EC 1.1.1.35). Genes: HD601_005480 (A0A7W9GVM3)
  a (3S)-3-hydroxyacyl-CoA + NAD(+) = a 3-oxoacyl-CoA + NADH + H(+) [RHEA:22432]

Pathway: fatty acid beta-oxidation (lipid metabolism) in Jiangella mangrovi.
